Photosynthesis > photophosphorylation > photosystem II > assembly > assembly factor (LTO1)
Chlamydomonas reinhardtii, MapMan bin assignment (PLAZA 5.0)

Identifier: 1.1.1.3.18
Parent bin: Photosynthesis > photophosphorylation > photosystem II > assembly

Genes assigned to this bin (1):
- CHLRE_12g493150v5 (uncharacterized protein)
